Organism: Medicago truncatula
Source: MapMan bin assignment (PLAZA 5.0)

Genes assigned to this bin (1):
- Medtr8g070630

MapMan bin: Multi-process regulation > UPR (Unfolded Protein Response) signalling > S1P/S2P-bZIP17/28 pathway > transcription factor protease (S2P)
Identifier: 27.11.2.2
Parent bin: Multi-process regulation > UPR (Unfolded Protein Response) signalling > S1P/S2P-bZIP17/28 pathway
